Aromatic amino acid biosynthesis in Methylacidiphilum infernorum V4

Genome GCF_000019665.1 (Verrucomicrobiota); 17 of 23 orthologous groups present.

- AroG1, 3-deoxy-D-arabino-heptulosonate 7-phosphate (DAHP) synthase (COG0722; EC 2.5.1.54): MINF_RS05990 (WP_012463688.1, 355 aa)
- AroB, 3-dehydroquinate synthetase (COG0337; EC 4.2.3.4): MINF_RS04060 (WP_012463244.1, 358 aa)
- AroD, 3-dehydroquinate dehydratase (COG0710; EC 4.2.1.10): MINF_RS07580 (WP_012464049.1, 237 aa)
- AroE, Shikimate 5-dehydrogenase (COG0169; EC 1.1.1.25): MINF_RS10835 (WP_012464812.1, 293 aa)
- AroK, Shikimate kinase (COG0703; EC 2.7.1.71): MINF_RS00830 (WP_012462527.1, 175 aa)
- AroA, 5-enolpyruvylshikimate-3-phosphate synthase (COG0128; EC 2.5.1.19): MINF_RS04695 (WP_012463384.1, 695 aa)
- AroC, Chorismate synthase (COG0082; EC 4.2.3.5): MINF_RS00825 (WP_012462526.1, 366 aa)
- PheA, Chorismate mutase (COG1605; EC 5.4.99.5): MINF_RS07570 (WP_012464047.1, 272 aa)
- PheA2, Prephenate dehydratase (COG0077; EC 4.2.1.51): MINF_RS04315 (WP_012463298.1, 286 aa)
- TyrA, Prephenate dehydrogenase (COG0287; EC 1.3.1.12): MINF_RS00910 (WP_012462547.1, 285 aa)
- TrpE, Anthranilate/para-aminobenzoate synthases component I (COG0147): MINF_RS07795 (WP_012464100.1, 494 aa), MINF_RS09910 (WP_012464586.1, 370 aa)
- PabA, Anthranilate/para-aminobenzoate synthase component II (glutamine amidotransferase) (COG0512): MINF_RS07790 (WP_012464099.1, 192 aa)
- TrpD, Anthranilate phosphoribosyltransferase glycosyltransferase domain (COG0547; EC 2.4.2.18): MINF_RS06910 (WP_148205185.1, 362 aa)
- TrpF, Phosphoribosylanthranilate isomerase (COG0135; EC 5.3.1.24): MINF_RS08980 (WP_012464367.1, 218 aa)
- TrpC, Indole-3-glycerol phosphate synthase (COG0134; EC 4.1.1.48): MINF_RS08985 (WP_012464368.1, 282 aa)
- TrpA, Tryptophan synthase alpha chain (COG0159; EC 4.2.1.20): MINF_RS10035 (WP_012464612.1, 268 aa)
- TrpB, Tryptophan synthase beta chain (COG0133; EC 4.2.1.20): MINF_RS08975 (WP_012464366.1, 412 aa)
Not found in this genome: AroGA (COG2876), AroG2 (COG3200), AroQ (COG0757), AroK2 (COG1685), AroH (COG4401), TrpB2 (COG1350)
